Gut microbiome atlas model msp_1836: Glycine, serine and threonine metabolism
Organism: unclassified Muribaculaceae (metagenomic species pangenome msp_1836)
17 reactions.
The model file names no subsystems; reactions are grouped by the subsystem or pathway that their identifiers have in BiGG, VMH, KEGG or MetaCyc, so a group may be only a fragment of its pathway.

1. ATP:L-aspartate 4-phosphotransferase, EC 2.7.2.4
   ATP + L-Aspartate + H+ ⇌ ADP + 4-Phospho-L-aspartate  (cytosol)

2. L-Aspartate-4-semialdehyde:NADP+ oxidoreductase (phosphorylating), EC 1.2.1.11
   NADP + Phosphate + L-Aspartate4-semialdehyde ⇌ NADPH + 4-Phospho-L-aspartate  (cytosol)

3. O-Phospho-L-homoserine phospho-lyase (adding water), EC 4.2.3.1, 4.2.99.2
   H2O + O-Phospho-L-homoserine → Phosphate + H+ + L-Threonine  (cytosol)

4. L-threonine ammonia-lyase, EC 4.3.1.19
   L-Threonine → NH3 + 2-Oxobutyrate  (cytosol)

5. L-Homoserine:NADP+ oxidoreductase, EC 1.1.1.3
   NADPH + H+ + L-Aspartate4-semialdehyde → NADP + L-Homoserine  (cytosol)

6. L-serine ammonia-lyase, EC 4.2.1.13, 4.3.1.15, 4.3.1.17, 4.3.1.19
   L-Serine → NH3 + Pyruvate  (cytosol)

7. L-Serine:glyoxylate aminotransferase, EC 2.6.1.45
   Glyoxalate + L-Serine ⇌ Glycine + Hydroxypyruvate  (cytosol)

8. 5,10-Methylenetetrahydrofolate:glycine hydroxymethyltransferase, EC 2.1.2.1
   H2O + Glycine + 5-10-Methylenetetrahydrofolate ⇌ L-Serine + Tetrahydrofolate  (cytosol)

9. CDPdiacylglycerol:L-serine 3-O-phosphatidyltransferase, EC 2.7.8.8
   L-Serine + CDP-diacylglycerol → CMP + H+ + ps_BS  (cytosol)

10. S-aminomethyldihydrolipoylprotein:(6S)-tetrahydrofolate, EC 2.1.2.10
   Tetrahydrofolate + S-Aminomethyldihydrolipoylprotein ⇌ NH3 + 5-10-Methylenetetrahydrofolate + Dihydrolipolprotein  (cytosol)

11. dihydrolipoylprotein:NAD+ oxidoreductase, EC 1.8.1.4
   NAD + Dihydrolipolprotein ⇌ NADH + H+ + Lipoylprotein  (cytosol)

12. glycine:lipoylprotein oxidoreductase (decarboxylating and, EC 1.4.4.2
   Glycine + H+ + Lipoylprotein → CO2 + S-Aminomethyldihydrolipoylprotein  (cytosol)

13. D-Glycerate:NADP+ 2-oxidoreductase, EC 1.1.1.26, 1.1.1.29, 1.1.1.81
   NADH + H+ + Hydroxypyruvate → NAD + Glycerate  (cytosol)

14. 3-Phospho-D-glycerate:NAD+ 2-oxidoreductase, EC 1.1.1.95
   NADH + H+ + 3-Phosphonooxypyruvate → NAD + 3-Phosphoglycerate  (cytosol)

15. 3-Phosphoserine:2-oxoglutarate aminotransferase, EC 2.6.1.52
   2-Oxoglutarate + phosphoserine ⇌ L-Glutamate + 3-Phosphonooxypyruvate  (cytosol)

16. L-2,4-diaminobutyrate:2-oxoglutarate 4-aminotransferase, EC 2.6.1.76
   L-Glutamate + L-Aspartate4-semialdehyde ⇌ 2-Oxoglutarate + L-2,4-Diaminobutyrate  (cytosol)

17. L-2,4-diaminobutanoate carboxy-lyase, EC 4.1.1.86
   H+ + L-2,4-Diaminobutyrate → CO2 + 1,3-Propanediamine  (cytosol)